Organism: Digitaria exilis

Inferred computationally, by protein orthology, from the curated rice pathway; names of forms and residue numbers follow that pathway's proteins.

Steps in order:

Reaction 1: epsilon-ring hydroxylase
Reaction: epsilon-carotene + O2 + hydrogen donor => epsilon,epsilon-carotene-3-diol + H2O + hydrogen acceptor
Location: cytosol
Catalysed by: Homologues of epsilon hydroxylase (LOC_OS10G39930.1)
Where:
  Homologues of epsilon hydroxylase (LOC_OS10G39930.1) = any of Dexi9B01G0028610, Dexi9A01G0029740
Next: step 2

Reaction 2: epsilon-ring hydroxylase
Reaction: epsilon,epsilon-carotene-3-diol + O2 + hydrogen donor => lactucaxanthin + H2O + hydrogen acceptor
Location: cytosol
Catalysed by: Homologues of epsilon hydroxylase (LOC_OS10G39930.1)

Members (2): Dexi9A01G0029740, Dexi9B01G0028610

Pathway: Lactucaxanthin biosynthesis
Plant Reactome R-DEX-1119492; GO: xanthophyll biosynthetic process (GO:0016123)

Parent pathway: Secondary metabolism